One subsystem of Path2Models BMID000000141402, a genome-scale metabolic model of Burkholderia sp. (strain 383): 11 reactions and 9 genes.
The model assigns no subsystems; reactions are grouped by the KEGG pathway of their KEGG reaction, so a group may be only a fragment of its pathway. Arrows are two-way because the pipeline did not curate directions.

1. S-Adenosyl-L-methionine:caffeoyl-CoA 3-O-methyltransferase, EC 2.1.1.104
   H(+) + S-adenosyl-L-homocysteine + feruloyl-CoA <=> S-adenosyl-L-methionine + caffeoyl-CoA  (intracellular)
   Genes: Bcep18194_B2421 or MetaCyc_GHLS_5842_MONOMER
   KEGG R01942

2. S-adenosyl-L-methionine:caffeoyl-CoA 3-O-methyltransferase, EC 2.1.1.104
   H(+) + S-adenosyl-L-homocysteine + sinapoyl-CoA(4-) <=> S-adenosyl-L-methionine + 5-hydroxy-feruloyl-CoA  (intracellular)
   Genes: Bcep18194_B2421
   KEGG R06578

3. beta-D-Glucosyl-2-coumarinate glucohydrolase, EC 3.2.1.21
   H2O + cis-beta-D-glucosyl-2-hydroxycinnamate <=> cis-2-coumarate + D-glucopyranose  (intracellular)
   Genes: Bcep18194_B1822 or Bcep18194_C6710
   KEGG R04998

4. R04999
   H2O + coumarin <=> H(+) + cis-2-coumarate  (intracellular)
   KEGG R04999

5. 4-coumaryl alcohol:NADP+ oxidoreductase, EC 1.1.1.195
   H(+) + coumaraldehyde + NADPH <=> 4-hydroxycinnamyl alcohol + NADP(+)  (intracellular)
   Genes: MetaCyc_GHLS_1214_MONOMER
   KEGG R07437

6. Donor:hydrogen-peroxide oxidoreductase, EC 1.11.1.21, 1.11.1.7
   4-hydroxycinnamyl alcohol <=> p-hydroxyphenyl lignin  (intracellular)
   Genes: Bcep18194_A3814
   KEGG R04007

7. coniferyl alcohol:NADP+ oxidoreductase, EC 1.1.1.194, 1.1.1.195
   H(+) + NADPH + coniferyl aldehyde <=> NADP(+) + coniferol  (intracellular)
   Genes: MetaCyc_GHLS_1214_MONOMER
   KEGG R02593

8. Donor:hydrogen-peroxide oxidoreductase, EC 1.11.1.21, 1.11.1.7
   coniferol <=> guaiacyl lignin  (intracellular)
   Genes: Bcep18194_A3814
   KEGG R02596

9. Sinapyl alcohol:NADP+ oxidoreductase, EC 1.1.1.195
   H(+) + sinapoyl aldehyde + NADPH <=> sinapyl alcohol + NADP(+)  (intracellular)
   Genes: MetaCyc_GHLS_1214_MONOMER
   KEGG R03918

10. Donor:hydrogen-peroxide oxidoreductase, EC 1.11.1.21, 1.11.1.7
   sinapyl alcohol <=> syringal lignin  (intracellular)
   Genes: Bcep18194_A3814
   KEGG R03919

11. Coniferyl aldehyde:NADP oxidoreductase, EC 1.2.1.68
   H2O + NADP(+) + coniferyl aldehyde <=> 2 H(+) + ferulate + NADPH  (intracellular)
   Genes: MetaCyc_GHLS_3310_MONOMER or MetaCyc_GHLS_6931_MONOMER or MetaCyc_GHLS_7556_MONOMER
   KEGG R05701

Genes: Bcep18194_B2421, MetaCyc_GHLS_5842_MONOMER, Bcep18194_A3814, Bcep18194_B1822, Bcep18194_C6710, MetaCyc_GHLS_1214_MONOMER, MetaCyc_GHLS_3310_MONOMER, MetaCyc_GHLS_6931_MONOMER, MetaCyc_GHLS_7556_MONOMER

Subsystem: Phenylpropanoid biosynthesis